Terpenoid backbone biosynthesis in [Eubacterium] rectale (metagenomic species pangenome msp_0068)
Subsystem of Gut microbiome atlas model msp_0068, a genome-scale metabolic model of [Eubacterium] rectale (metagenomic species pangenome msp_0068). It holds 16 reactions.
The model file names no subsystems; reactions are grouped by the subsystem or pathway that their identifiers have in BiGG, VMH, KEGG or MetaCyc, so a group may be only a fragment of its pathway.

reaction | equation | compartment | EC | gene rule | PMID
rxn01500: (R)-Mevalonate:NAD+ oxidoreductase (CoA-acetylating) | 2 NAD + CoA + Mevalonic acid ⇌ 2 NADH + 2 H+ + HMG-CoA | cytosol | 1.1.1.88 | - | -
rxn02322: ATP:(R)-5-phosphomevalonate phosphotransferase | ATP + 5-phosphomevalonate ⇌ ADP + 5-diphosphomevalonate | cytosol | 2.7.4.2 | - | -
rxn00829: ATP:(R)-5-diphosphomevalonate carboxy-lyase (dehydrating) | ATP + 5-diphosphomevalonate → ADP + Phosphate + CO2 + Isopentenyldiphosphate | cytosol | 4.1.1.33 | - | -
rxn00830: Isopentenyl-diphosphate delta3-delta2-isomerase | Isopentenyldiphosphate ⇌ DMAPP | cytosol | 5.3.3.2 | - | -
rxn01213: Dimethylallyl-diphosphate:isopentenyl-diphosphate | Isopentenyldiphosphate + DMAPP → PPi + Geranyldiphosphate | cytosol | 2.5.1.1, 2.5.1.10, 2.5.1.29 | - | -
rxn01466: Geranyl-diphosphate:isopentenyl-diphosphate geranyltrans-transferase | Isopentenyldiphosphate + Geranyldiphosphate → PPi + Farnesyldiphosphate | cytosol | 2.5.1.1, 2.5.1.10, 2.5.1.29 | - | -
rxn01486: trans,trans-Farnesyl-diphosphate:isopentenyl-diphosphate | Isopentenyldiphosphate + Farnesyldiphosphate → PPi + Geranylgeranyl diphosphate | cytosol | 2.5.1.29 | - | -
rxn10785: decaprenyl synthase | 7 Isopentenyldiphosphate + Farnesyldiphosphate → 7 PPi + all trans Decaprenyl diphosphate | cytosol | 2.5.1.91 | - | -
rxn04308: di-trans,poly-cis-Decaprenyl-diphosphate:isopentenyl-diphosphate | 7 Isopentenyldiphosphate + trans,trans,cis-Geranylgeranyl diphosphate → 7 PPi + Bactoprenyl diphosphate | cytosol | 2.5.1.31 | - | -
rxn03907: CTP: 2-C-Methyl-D-erythritol 4-phosphate cytidylyltransferase | CTP + 2-C-methyl-D-erythritol4-phosphate ⇌ PPi + 4--cytidine5-diphospho-2-C-methyl-D-erythritol | cytosol | 2.7.7.60 | - | -
rxn03908: ATP: 4-(Cytidine 5'-diphospho)-2-C-methyl-D-erythritol | ATP + 4--cytidine5-diphospho-2-C-methyl-D-erythritol ⇌ ADP + 2-phospho-4--cytidine5-diphospho-2-C-methyl-D-erythritol | cytosol | 2.7.1.148 | - | -
rxn03910: 2-Phospho-4-(cytidine 5'-diphospho)-2-C-methyl-D-erythritol | CMP + 2-C-methyl-D-erythritol2-4-cyclodiphosphate → 2-phospho-4--cytidine5-diphospho-2-C-methyl-D-erythritol | cytosol | 4.6.1.12 | - | -
rxn03958: 1-Deoxy-D-xylulose-5-phosphate isomeroreductase | NADP + 2-C-methyl-D-erythritol4-phosphate ⇌ NADPH + H+ + 1-deoxy-D-xylulose5-phosphate | cytosol | 1.1.1.267 | - | -
rxn14070: (E)-4-hydroxy-3-methylbut-2-en-1-yl-diphosphate:oxidized ferredoxinoxidoreductase (hydrating) | 2-C-methyl-D-erythritol2-4-cyclodiphosphate + 2 Reducedferredoxin ⇌ H2O + 1-Hydroxy-2-methyl-2-butenyl 4-diphosphate + 2 Oxidizedferredoxin | cytosol | 1.17.7.1 | - | -
rxn04113: isopentenyl-diphosphate:NAD(P)+ oxidoreductase | NADPH + H+ + 1-Hydroxy-2-methyl-2-butenyl 4-diphosphate → H2O + NADP + Isopentenyldiphosphate | cytosol | 1.17.1.2 | - | -
rxn08352: 1-hydroxy-2-methyl-2-(E)-butenyl 4-diphosphate reductase (dmpp) | NADH + H+ + 1-Hydroxy-2-methyl-2-butenyl 4-diphosphate → H2O + NAD + DMAPP | cytosol | 1.17.1.2 | - | -